Organism: Zea mays CML228
Source: MaizeGDB_E2P2_CML228 E2P2 pathway table (computationally predicted pathway/genome database)

Steps:
1. D-glucopyranose 6-phosphate => 1D-myo-inositol 3-monophosphate (EC 5.5.1.4)
   enzyme: inositol-3-phosphate synthase, encoded by Zm00022ab008380, Zm00022ab028650, Zm00022ab114890, Zm00022ab227290, Zm00022ab256990, Zm00022ab342020, Zm00022ab343950, Zm00022ab406650
2. 1D-myo-inositol 3-monophosphate + H2O => myo-inositol + phosphate (EC 3.1.3.25)
   enzyme: inositol-phosphate phosphatase, encoded by Zm00022ab050050, Zm00022ab210000, Zm00022ab339270

Genes (11): Zm00022ab008380, Zm00022ab028650, Zm00022ab114890, Zm00022ab227290, Zm00022ab256990, Zm00022ab342020, Zm00022ab343950, Zm00022ab406650, Zm00022ab050050, Zm00022ab210000, Zm00022ab339270

Pathway name: myo-inositol biosynthesis

Identifier: PWY-2301
Pathway class: Cyclitol Biosynthesis
Evidence in the reference record: computational

Summary (from the reference record of this pathway):
Inositol is the generic name for 1,2,3,4,5,6-cyclohexanehexol. Epimerization of the six hydroxyl groups results in nine stereoisomers. myo-Inositol is the physiologically most common tereoisomer and is abundantly (but not universally) distributed throughout much of the biological system. myo-Inositol is an essential polyol in eukaryotes, where its phospholipid derivative phosphatidylinositol (PI) is an important constituent of phospholipid membranes. PI is also cleaved by phospholipase C to generate inositol phosphate (IP) and diacyglycerol, both of which are central cell signalling molecules. In prokaryotes inositol is not as widely spread as in eukaryotes. While it is commonly found in archaebacteria, where its derivatives serve an important role in osmotic protection at high temperatures [PMID 12220406], it is absent (or present in very low amounts) from most eubacteria, with the exception of the Actinomycetales group, which includes the streptomycetes, corynebacteria and mycobacteria. In these organisms a phosphorylated inositol is an intermediate in the synthesis of a major thiol called mycothiol [PMID 11544359]. Mycothiol is important in maintaining the redox balance in the cell, in protection from oxidative stress, and in cysteine storage. In addition, the corynebacteria and mycobacteria produce several cell wall lipoglycans from PI. In these compounds the lipid moieties which are attached to the PI act as anchors in the cell envelope. PI-containing molecules have been shown to be essential for growth of the fast-growing species Mycobacterium smegmatis, as mutants lacking PI synthase are not viable [PMID 10889206]. In most other eubacteria inositol compounds (small soluble molecules or lipids) are undetected or represent very minor components. Earlier work found that various strains of Escherichia coli, Salmonella enterica enterica serovar Typhimurium and Pseudomonas sp. did not contain any PI [PMID 4552305, 844323]. Later work discovered readily measurable amounts of PI and PI synthase in Pseudomonas syringae, Pantoea agglomerans, and Ice+ strains of Escherichia coli (these are strains that promote ice-nucleation) [PMID 1848220]. However, phosphatidylinositol in these Escherichia coli strains represents less than 0.01% of total phospholipid in the cells [PMID 1848220]. In all myo-inositol-producing organisms studied to date myo-inositol is produced via dephosphorylation of L-myo-inositol 1-phosphate, which is generated from glucose 6-phosphate in a rate-limiting step by L-myo-inositol 1-phosphate synthase (MIPS).
